MapMan bin: Protein homeostasis > autophagy > phagophore expansion > membrane shuttling > ATG9-2-18 membrane-recruiting complex > component ATG9
Species: Zea mays
Database: MapMan bin assignment (MapMan store resource 537)
Identifier: 19.3.3.5.1.1
Parent bin: Protein homeostasis > autophagy > phagophore expansion > membrane shuttling > ATG9-2-18 membrane-recruiting complex

Genes assigned to this bin (1):
- LOC100502331 (autophagy protein 9)
